Organism: Magnolia biondii
Source: MapMan bin assignment (PLAZA 5.0)

Kinase (1):
MBI16_g37213_MAGBIO

MapMan bin: Carbohydrate metabolism > nucleotide sugar biosynthesis > UDP-L-arabinose biosynthesis > salvage biosynthesis
Identifier: 3.13.7.2
Parent bin: Carbohydrate metabolism > nucleotide sugar biosynthesis > UDP-L-arabinose biosynthesis
Child terms with annotated genes: Carbohydrate metabolism > nucleotide sugar biosynthesis > UDP-L-arabinose biosynthesis > salvage biosynthesis > L-arabinose kinase (1)
